Organism: Acrocarpospora macrocephala. Proteins placed by automatic annotation (unreviewed entries).

Member: purine-nucleoside phosphorylase (EC 2.4.2.1). Genes: Amac_070700 (A0A5M3X3Q9)
  a purine D-ribonucleoside + phosphate = a purine nucleobase + alpha-D-ribose 1-phosphate [RHEA:19805]
Member: purine-nucleoside phosphorylase (EC 2.4.2.1). Genes: punA (Amac_089870, A0A5M3X2Y8)
  a purine 2'-deoxy-D-ribonucleoside + phosphate = a purine nucleobase + 2-deoxy-alpha-D-ribose 1-phosphate [RHEA:36431]

Pathway: purine nucleoside salvage (purine metabolism) in Acrocarpospora macrocephala.
